Pathway: Fatty acid elongation - Drepanopeziza brunnea
KEGG pathway mbe00062
Organism: Drepanopeziza brunnea (Eukaryotes > Fungi > Ascomycetes > Leotiomycetes)
The steps and any description are KEGG's general ones. This genome's genes are matched to them by orthology.
Class: Metabolism > Lipid metabolism

Reactions
(3S)-3-Hydroxyacyl-CoA <=> trans-2,3-Dehydroacyl-CoA. (3S)-3-Hydroxyacyl-CoA <=> trans-2,3-Dehydroacyl-CoA + H2O (R02685, EC 4.2.1.17). Catalysed by enoyl-CoA hydratase: MBM_08197.
trans-2,3-Dehydroacyl-CoA => Acyl-CoA. Acyl-CoA + NADP+ <=> trans-2,3-Dehydroacyl-CoA + NADPH + H+ (R07162, EC 1.3.1.38). Catalysed by mitochondrial enoyl-[acyl-carrier protein] reductase / trans-2-enoyl-CoA reductase: MBM_07542.
(S)-Hydroxyhexanoyl-CoA <=> trans-Hex-2-enoyl-CoA. (S)-Hydroxyhexanoyl-CoA <=> trans-Hex-2-enoyl-CoA + H2O (R04749, EC 4.2.1.17). Catalysed by enoyl-CoA hydratase: MBM_08197.
trans-Hex-2-enoyl-CoA => Hexanoyl-CoA. trans-Hex-2-enoyl-CoA + NADPH + H+ <=> Hexanoyl-CoA + NADP+ (R06985, EC 1.3.1.38). Catalysed by mitochondrial enoyl-[acyl-carrier protein] reductase / trans-2-enoyl-CoA reductase: MBM_07542.
(S)-3-Hydroxyoctanoyl-CoA <=> trans-Oct-2-enoyl-CoA. (S)-3-Hydroxyoctanoyl-CoA <=> trans-Oct-2-enoyl-CoA + H2O (R04746, EC 4.2.1.17). Catalysed by enoyl-CoA hydratase: MBM_08197.
trans-Oct-2-enoyl-CoA => Octanoyl-CoA. Octanoyl-CoA + NADP+ <=> trans-Oct-2-enoyl-CoA + NADPH + H+ (R03776, EC 1.3.1.38). Catalysed by mitochondrial enoyl-[acyl-carrier protein] reductase / trans-2-enoyl-CoA reductase: MBM_07542.
(S)-Hydroxydecanoyl-CoA <=> trans-Dec-2-enoyl-CoA. (S)-Hydroxydecanoyl-CoA <=> trans-Dec-2-enoyl-CoA + H2O (R04744, EC 4.2.1.17). Catalysed by enoyl-CoA hydratase: MBM_08197.
trans-Dec-2-enoyl-CoA => Decanoyl-CoA. Decanoyl-CoA + NADP+ <=> trans-Dec-2-enoyl-CoA + NADPH + H+ (R04753, EC 1.3.1.38). Catalysed by mitochondrial enoyl-[acyl-carrier protein] reductase / trans-2-enoyl-CoA reductase: MBM_07542.
(S)-3-Hydroxydodecanoyl-CoA <=> 2-trans-Dodecenoyl-CoA. (S)-3-Hydroxydodecanoyl-CoA <=> 2-trans-Dodecenoyl-CoA + H2O (R04170, EC 4.2.1.17). Catalysed by enoyl-CoA hydratase: MBM_08197.
2-trans-Dodecenoyl-CoA => Lauroyl-CoA. Lauroyl-CoA + NADP+ <=> 2-trans-Dodecenoyl-CoA + NADPH + H+ (R03856, EC 1.3.1.38). Catalysed by mitochondrial enoyl-[acyl-carrier protein] reductase / trans-2-enoyl-CoA reductase: MBM_07542.
(S)-3-Hydroxytetradecanoyl-CoA <=> trans-Tetradec-2-enoyl-CoA. (S)-3-Hydroxytetradecanoyl-CoA <=> trans-Tetradec-2-enoyl-CoA + H2O (R04740, EC 4.2.1.17). Catalysed by enoyl-CoA hydratase: MBM_08197.
trans-Tetradec-2-enoyl-CoA => Tetradecanoyl-CoA. Tetradecanoyl-CoA + NADP+ <=> trans-Tetradec-2-enoyl-CoA + NADPH + H+ (R03989, EC 1.3.1.38). Catalysed by mitochondrial enoyl-[acyl-carrier protein] reductase / trans-2-enoyl-CoA reductase: MBM_07542.
(S)-3-Hydroxyhexadecanoyl-CoA <=> trans-Hexadec-2-enoyl-CoA. (S)-3-Hydroxyhexadecanoyl-CoA <=> trans-Hexadec-2-enoyl-CoA + H2O (R04738, EC 4.2.1.17). Catalysed by enoyl-CoA hydratase: MBM_08197.
trans-Hexadec-2-enoyl-CoA => Palmitoyl-CoA. Palmitoyl-CoA + NADP+ <=> trans-Hexadec-2-enoyl-CoA + NADPH + H+ (R01278, EC 1.3.1.38). Catalysed by mitochondrial enoyl-[acyl-carrier protein] reductase / trans-2-enoyl-CoA reductase: MBM_07542.
Palmitoyl-CoA => Hexadecanoic acid. Palmitoyl-CoA + H2O <=> CoA + Hexadecanoic acid (R01274, EC 3.1.2.22). Catalysed by palmitoyl-protein thioesterase: MBM_01578.
Malonyl-CoA + Very-long-chain acyl-CoA => Very-long-chain 3-oxoacyl-CoA. Very-long-chain acyl-CoA + Malonyl-CoA <=> Very-long-chain 3-oxoacyl-CoA + CO2 + CoA (R10825, EC 2.3.1.199). Catalysed by fatty acid elongase 3: MBM_08440.
Very-long-chain 3-oxoacyl-CoA => Very-long-chain (3R)-3-hydroxyacyl-CoA. Very-long-chain (3R)-3-hydroxyacyl-CoA + NADP+ <=> Very-long-chain 3-oxoacyl-CoA + NADPH + H+ (R10826, EC 1.1.1.330). Catalysed by 17beta-estradiol 17-dehydrogenase / very-long-chain 3-oxoacyl-CoA reductase: MBM_06633.
Very-long-chain (3R)-3-hydroxyacyl-CoA => Very-long-chain trans-2,3-dehydroacyl-CoA. Very-long-chain (3R)-3-hydroxyacyl-CoA <=> Very-long-chain trans-2,3-dehydroacyl-CoA + H2O (R10827, EC 4.2.1.134). Catalysed by very-long-chain (3R)-3-hydroxyacyl-CoA dehydratase: MBM_07029, MBM_07077.
Very-long-chain trans-2,3-dehydroacyl-CoA => Long-chain acyl-CoA. Very-long-chain acyl-CoA + NADP+ <=> Very-long-chain trans-2,3-dehydroacyl-CoA + NADPH + H+ (R10828, EC 1.3.1.93). Catalysed by very-long-chain enoyl-CoA reductase: MBM_02606.

Modules complete in this genome
Fatty acid elongation in endoplasmic reticulum (M00415)
